Organism: Lolium perenne
Source: MapMan bin assignment (PLAZA 5.0)

Genes assigned to this bin (1):
- V3.Lp_chr2_0G21018

MapMan bin: Cell wall organisation > pectin > modification and degradation > polygalacturonase activities > polygalacturonase (QRT3)
Identifier: 21.3.5.1.2
Parent bin: Cell wall organisation > pectin > modification and degradation > polygalacturonase activities
